Organism: Cryptococcus gattii WM276. Proteins placed by automatic annotation (unreviewed entries).

Member: phosphatidylethanolamine N-methyltransferase (EC 2.1.1.17). Genes: CGB_G0480W (E6R8X4)
  a 1,2-diacyl-sn-glycero-3-phosphoethanolamine + S-adenosyl-L-methionine = a 1,2-diacyl-sn-glycero-3-phospho-N-methylethanolamine + S-adenosyl-L-homocysteine + H(+) [RHEA:11164]
Member: phosphatidyl-N-methylethanolamine N-methyltransferase (EC 2.1.1.71). Genes: CGB_I0260C (E6RBN9)
  a 1,2-diacyl-sn-glycero-3-phospho-N,N-dimethylethanolamine + S-adenosyl-L-methionine = a 1,2-diacyl-sn-glycero-3-phosphocholine + S-adenosyl-L-homocysteine + H(+) [RHEA:32739]
  a 1,2-diacyl-sn-glycero-3-phospho-N-methylethanolamine + S-adenosyl-L-methionine = a 1,2-diacyl-sn-glycero-3-phospho-N,N-dimethylethanolamine + S-adenosyl-L-homocysteine + H(+) [RHEA:32735]

Pathway: phosphatidylcholine biosynthesis (phospholipid metabolism) in Cryptococcus gattii WM276.
